# RNA biosynthesis > RNA polymerase III-dependent transcription > TFIIIb transcription factor complex

Organism: Brachypodium distachyon
Source: MapMan bin assignment (PLAZA 5.0)

RNA biosynthesis > RNA polymerase III-dependent transcription > TFIIIb transcription factor complex > component BRF1 (2):
- Bradi4g39279
- LOC100840180 (transcription factor IIIB 90 kDa subunit)

RNA biosynthesis > RNA polymerase III-dependent transcription > TFIIIb transcription factor complex > component BDP1 (2):
- Bradi3g11037
- LOC104581510 (uncharacterized LOC104581510)

Identifier: 15.4.3
Parent bin: RNA biosynthesis > RNA polymerase III-dependent transcription
Child terms with annotated genes: RNA biosynthesis > RNA polymerase III-dependent transcription > TFIIIb transcription factor complex > component BRF1 (2); RNA biosynthesis > RNA polymerase III-dependent transcription > TFIIIb transcription factor complex > component BDP1 (2)
